1-phosphatidylinositol 3-phosphate 5-kinase

Organism: Bos taurus

Subunits
T-complex protein 1 subunit gamma (CCT3, UniProt Q3T0K2). Molecular chaperone; assists the folding of proteins upon ATP hydrolysis. As part of the BBS/CCT complex may play a role in the assembly of BBSome, a complex involved in ciliogenesis regulating transports vesicles to the cilia. Known to play a role, in vitro, in the folding of actin and tubulin (By similarity).
Phosphatidylinositide phosphatase SAC1 (SACM1L, UniProt A6QL88), EC 3.1.3.-. Phosphoinositide phosphatase that hydrolyzes phosphatidylinositol 3-phosphate (PtdIns(3)P) and phosphatidylinositol 4-phosphate (PtdIns(4)P) (By similarity). Has low activity towards PtdIns(3,5)P2 (By similarity).
Protein VAC14 homolog (VAC14, UniProt A2VE70). The PI(3,5)P2 regulatory complex regulates both the synthesis and turnover of phosphatidylinositol 3,5-bisphosphate (PtdIns(3,5)P2). Acts as a positive activator of PIKfyve kinase activity. Also required to maintain normal levels of phosphatidylinositol 3-phosphate (PtdIns(3)P) and phosphatidylinositol 5-phosphate (PtdIns(5)P). Plays a role in the biogenesis of endosome carrier vesicles (ECV) / multivesicular bodies (MVB) transport intermediates from early endosomes (By similarity).

Reactions catalysed
1-phosphatidyl-1D-myo-inositol 4-phosphate + Adenosine triphosphate => 1-phosphatidyl-1D-myo-inositol 4,5-biphosphate + Adenosine diphosphate
PIP(18:1(9Z)/16:0) + Adenosine triphosphate => PIP2(16:0/18:1(9Z)) + Adenosine diphosphate